Phenylalanine metabolism - Protaetiibacter larvae
KEGG pathway lyk00360
Organism: Protaetiibacter larvae (Prokaryotes > Bacteria > Actinomycetota > Protaetiibacter)
Projected from a reference pathway through KEGG orthologs, so not all of it need apply to this organism.
Class: Metabolism > Amino acid metabolism

Reactions:
  trans-Cinnamate => cis-3-(3-Carboxyethenyl)-3,5-cyclohexadiene-1,2-diol. trans-Cinnamate + Oxygen + NADH + H+ <=> cis-3-(3-Carboxyethenyl)-3,5-cyclohexadiene-1,2-diol + NAD+ (R06783, EC 1.14.12.19). Catalysed by 3-phenylpropionate/trans-cinnamate dioxygenase ferredoxin reductase component: FLP23_04760; 3-phenylpropionate/trans-cinnamate dioxygenase ferredoxin component: FLP23_08640.
  Phenylpropanoate => cis-3-(Carboxy-ethyl)-3,5-cyclo-hexadiene-1,2-diol. Phenylpropanoate + Oxygen + NADH + H+ <=> cis-3-(Carboxy-ethyl)-3,5-cyclo-hexadiene-1,2-diol + NAD+ (R06782, EC 1.14.12.19). Catalysed by 3-phenylpropionate/trans-cinnamate dioxygenase ferredoxin reductase component: FLP23_04760; 3-phenylpropionate/trans-cinnamate dioxygenase ferredoxin component: FLP23_08640.
  Phenylpyruvate <=> L-Phenylalanine. L-Phenylalanine + 2-Oxoglutarate <=> Phenylpyruvate + L-Glutamate (R00694, EC 2.6.1.9). Catalysed by histidinol-phosphate aminotransferase: FLP23_02705, FLP23_07580.
  2-Phenylacetamide => Phenylacetic acid. 2-Phenylacetamide + H2O <=> Phenylacetic acid + Ammonia (R02540, EC 3.5.1.4). Catalysed by amidase: FLP23_06935, FLP23_10515.
  L-Phenylalanine => 2-Phenylacetamide. L-Phenylalanine + Oxygen <=> 2-Phenylacetamide + CO2 (R00698, EC 1.11.1.21). Catalysed by catalase-peroxidase: katG (FLP23_00225).
